Propanoate metabolism in Anopheles gambiae str. PEST
Subsystem of Path2Models BMID000000141627, a genome-scale metabolic model of Anopheles gambiae str. PEST. It holds 17 reactions and 19 genes.
The model assigns no subsystems; reactions are grouped by the KEGG pathway of their KEGG reaction, so a group may be only a fragment of its pathway. Arrows are two-way because the pipeline did not curate directions.

reaction | equation | compartment | EC | gene rule | PMID
MNXR341_i: Acetyl-CoA:acetyl-CoA C-acetyltransferase | CoA + acetoacetyl-CoA(4-) <=> 2 acetyl-CoA(4-) | intracellular | 2.3.1.16, 2.3.1.9 | AgaP_AGAP001318 or AgaP_AGAP011329 | -
MNXR3607_i: 3-Oxopropanoate:NAD+ oxidoreductase (decarboxylating, CoA-acetylating) | CoA + 3-oxopropanoate + NAD(+) <=> NADH(2-) + CO(2) + acetyl-CoA(4-) | intracellular | 1.2.1.-, 1.2.1.18, 1.2.1.27 | AgaP_AGAP002499 | -
MNXR5704_i: 3-Oxopropanoate:NADP+ oxidoreductase (decarboxylating, CoA-acetylating) | CO(2) + acetyl-CoA(4-) + NADPH <=> CoA + 3-oxopropanoate + NADP(+) | intracellular | 1.2.1.-, 1.2.1.18 | AgaP_AGAP002499 or MetaCyc_GDCH_27124_MONOMER | -
MNXR32735_i: beta-alanine:2-oxoglutarate aminotransferase | 3-oxopropanoate + L-glutamate <=> beta-alanine zwitterion + 2-oxoglutarate | intracellular | 2.6.1.19, 2.6.1.55 | AgaP_AGAP006966 or MetaCyc_GDCH_32601_MONOMER or MetaCyc_GDCH_32600_MONOMER | -
MNXR738_i: L-Alanine:3-oxopropanoate aminotransferase | 3-oxopropanoate + L-alanine zwitterion <=> beta-alanine zwitterion + pyruvate | intracellular | 2.6.1.18 | AgaP_AGAP006966 | -
MNXR8994_i: 3-oxopropanoate:NADP+ oxidoreductase (CoA-malonylating) | H(+) + malonyl-CoA(5-) + NADPH <=> CoA + 3-oxopropanoate + NADP(+) | intracellular | 1.2.1.-, 1.2.1.18, 1.2.1.75 | AgaP_AGAP002499 | -
MNXR358_i: Acetyl-CoA:carbon-dioxide ligase (ADP-forming) | H(+) + malonyl-CoA(5-) + ADP + phosphate <=> acetyl-CoA(4-) + ATP + bicarbonate | intracellular | 6.4.1.2 | AgaP_AGAP005175 | -
MNXR3609_i: (S)-Methylmalonate semialdehyde:NAD+ oxidoreductase (CoA-propanoylating) | CoA + NAD(+) + (S)-methylmalonate semialdehyde <=> NADH(2-) + CO(2) + propionyl-CoA(4-) | intracellular | 1.2.1.27 | AgaP_AGAP002499 | -
MNXR15324_i: 3-Oxopropanoate:NAD+ oxidoreductase (decarboxylating, CoA-acetylating) | H(+) + NADH(2-) + (R)-methylmalonyl-CoA(5-) <=> CoA + NAD(+) + (S)-methylmalonate semialdehyde | intracellular | 1.2.1.18 | AgaP_AGAP002499 | -
MNXR96_i: 2-Hydroxybutyrate:NAD+ oxidoreductase | H(+) + NADH(2-) + 2-oxobutanoate <=> 2-hydroxybutyrate + NAD(+) | intracellular | 1.1.1.27 | AgaP_AGAP004880 | -
MNXR5630_i: Propionyladenylate:CoA propionyltransferase | H(+) + AMP + propionyl-CoA(4-) <=> CoA + propanoyl-AMP(1-) | intracellular | 6.2.1.1, 6.2.1.17 | AgaP_AGAP001473 or AgaP_AGAP006569 | -
MNXR5887_i: ATP:propanoate adenylyltransferase | H(+) + ATP + propionate <=> diphosphate(3-) + propanoyl-AMP(1-) | intracellular | 2.8.3.1, 6.2.1.1, 6.2.1.17 | AgaP_AGAP001473 or AgaP_AGAP006569 | -
MNXR59645_i: Propanoyl-CoA:(acceptor) 2,3-oxidoreductase | Electron-transferring flavoprotein + propionyl-CoA(4-) <=> a reduced electron-transfer flavoprotein + acryloyl-CoA(4-) | intracellular | 1.3.8.7, 1.3.99.3 | AgaP_AGAP005662 | -
MNXR4458_i: 3-Hydroxypropionyl-CoA hydro-lyase | H2O + acryloyl-CoA(4-) <=> 3-hydroxypropanoyl-CoA(4-) | intracellular | 4.2.1.116, 4.2.1.17 | AgaP_AGAP007784 or AgaP_AGAP011833 | -
MNXR160_i: R03158 | H(+) + CoA + 3-hydroxypropanoate <=> 3-hydroxypropanoyl-CoA(4-) + H2O | intracellular | 3.1.2.4 | AgaP_AGAP004097 or MetaCyc_GDCH_29226_MONOMER | -
MNXR4958_i: Succinate:CoA ligase (ADP-forming) | ADP + phosphate + succinyl-CoA(5-) <=> CoA + succinate(2-) + ATP | intracellular | 6.2.1.4, 6.2.1.5 | AgaP_AGAP001312 or AgaP_AGAP004352 or AgaP_AGAP004744 | -
MNXR55927_i: Succinate:CoA ligase (GDP-forming) | H(+) + CoA + succinate(2-) + GTP <=> GDP(2-) + phosphate + succinyl-CoA(5-) | intracellular | 6.2.1.4 | AgaP_AGAP001312 or AgaP_AGAP004352 or AgaP_AGAP004744 | -